MapMan bin: Protein modification > phosphorylation > protein serine/threonine phosphatase superfamily > PPP Fe-Zn-dependent phosphatase families > PP2A-class  phosphatase complexes
Species: Prasinoderma coloniale
Database: MapMan bin assignment (PLAZA 5.0)
Identifier: 18.4.25.1.2
Parent bin: Protein modification > phosphorylation > protein serine/threonine phosphatase superfamily > PPP Fe-Zn-dependent phosphatase families
Child terms with annotated genes: Protein modification > phosphorylation > protein serine/threonine phosphatase superfamily > PPP Fe-Zn-dependent phosphatase families > PP2A-class  phosphatase complexes > scaffold component A (1); Protein modification > phosphorylation > protein serine/threonine phosphatase superfamily > PPP Fe-Zn-dependent phosphatase families > PP2A-class  phosphatase complexes > regulatory component B (1); Protein modification > phosphorylation > protein serine/threonine phosphatase superfamily > PPP Fe-Zn-dependent phosphatase families > PP2A-class  phosphatase complexes > regulatory component B1 (1); Protein modification > phosphorylation > protein serine/threonine phosphatase superfamily > PPP Fe-Zn-dependent phosphatase families > PP2A-class  phosphatase complexes > regulatory component B2 (2); Protein modification > phosphorylation > protein serine/threonine phosphatase superfamily > PPP Fe-Zn-dependent phosphatase families > PP2A-class  phosphatase complexes > catalytic component C (2)

Protein modification > phosphorylation > protein serine/threonine phosphatase superfamily > PPP Fe-Zn-dependent phosphatase families > PP2A-class  phosphatase complexes > scaffold component A (1):
PRCOL_00003010

Protein modification > phosphorylation > protein serine/threonine phosphatase superfamily > PPP Fe-Zn-dependent phosphatase families > PP2A-class  phosphatase complexes > regulatory component B (1):
PRCOL_00005409

Protein modification > phosphorylation > protein serine/threonine phosphatase superfamily > PPP Fe-Zn-dependent phosphatase families > PP2A-class  phosphatase complexes > regulatory component B1 (1):
- PRCOL_00003144

Protein modification > phosphorylation > protein serine/threonine phosphatase superfamily > PPP Fe-Zn-dependent phosphatase families > PP2A-class  phosphatase complexes > regulatory component B2 (2):
PRCOL_00006581, PRCOL_00004048

Protein modification > phosphorylation > protein serine/threonine phosphatase superfamily > PPP Fe-Zn-dependent phosphatase families > PP2A-class  phosphatase complexes > catalytic component C (2):
PRCOL_00002431 PRCOL_00004963
